Organism: Desulfitobacterium chlororespirans DSM 11544. Proteins placed by automatic annotation (unreviewed entries).

Sub-pathway: 2-hydroxy-3-oxobutyl phosphate from D-ribulose 5-phosphate
Step 1 of 1: 3,4-dihydroxy-2-butanone-4-phosphate synthase (EC 4.1.99.12); GTP cyclohydrolase II (EC 3.5.4.25). Genes: ribBA (SAMN02745215_04243, A0A1M7UNB3)
  D-ribulose 5-phosphate = (2S)-2-hydroxy-3-oxobutyl phosphate + formate + H(+) [RHEA:18457]
  GTP + 4 H2O = 2,5-diamino-6-hydroxy-4-(5-phosphoribosylamino)-pyrimidine + formate + 2 phosphate + 3 H(+) [RHEA:23704]

Sub-pathway: 5-amino-6-(D-ribitylamino)uracil from GTP
Step 2 of 4: diaminohydroxyphosphoribosylaminopyrimidine deaminase (EC 3.5.4.26); 5-amino-6-(5-phosphoribosylamino)uracil reductase (EC 1.1.1.193). Genes: SAMN02745215_04241 (A0A1M7UNB9)
  2,5-diamino-6-hydroxy-4-(5-phosphoribosylamino)-pyrimidine + H2O + H(+) = 5-amino-6-(5-phospho-D-ribosylamino)uracil + NH4(+) [RHEA:21868]
  5-amino-6-(5-phospho-D-ribitylamino)uracil + NADP(+) = 5-amino-6-(5-phospho-D-ribosylamino)uracil + NADPH + H(+) [RHEA:17845]

Sub-pathway: riboflavin from 2-hydroxy-3-oxobutyl phosphate and 5-amino-6-(D-ribitylamino)uracil
Step 1 of 2: 6,7-dimethyl-8-ribityllumazine synthase (EC 2.5.1.78). Genes: ribH (SAMN02745215_04244, A0A1M7UN67)
  (2S)-2-hydroxy-3-oxobutyl phosphate + 5-amino-6-(D-ribitylamino)uracil = 6,7-dimethyl-8-(1-D-ribityl)lumazine + phosphate + 2 H2O + H(+) [RHEA:26152]

Pathway: riboflavin biosynthesis (cofactor biosynthesis) in Desulfitobacterium chlororespirans DSM 11544.
